One subsystem of EMBL GEMs Leadbetterella byssophila DSM 17132, a genome-scale metabolic model of Leadbetterella byssophila DSM 17132: 116 reactions and 93 genes.
The model file names no subsystems; reactions are grouped by the subsystem or pathway that their identifiers have in BiGG, VMH, KEGG or MetaCyc, so a group may be only a fragment of its pathway.

1. 4-amino-4-deoxychorismate synthase, EC 2.6.1.85
   Chorismate + L-Glutamine → 4-amino-4-deoxychorismate + L-Glutamate  (cytosol)
   Genes: WP_013408914.1 and WP_013409896.1

2. 4-aminobenzoate synthase, EC 4.1.3.38
   4-amino-4-deoxychorismate → 4-Aminobenzoate + H+ + Pyruvate  (cytosol)
   Genes: WP_013407417.1

3. Dihydropteroate synthase, EC 2.5.1.15
   4-Aminobenzoate + 6-hydroxymethyl-dihydropterin pyrophosphate → Dihydropteroate + Diphosphate  (cytosol)
   Genes: WP_013408366.1

4. Dihydrofolate synthase, EC 6.3.2.17
   ATP + Dihydropteroate + L-Glutamate → ADP + 7,8-Dihydrofolate + H+ + Phosphate  (cytosol)
   Genes: WP_013407717.1

5. Dihydrofolate reductase, EC 1.5.1.3
   7,8-Dihydrofolate + H+ + NADPH ⇌ NADP+ + 5,6,7,8-Tetrahydrofolate  (cytosol)
   Genes: WP_013407252.1 or WP_013408749.1

6. 1-deoxy-D-xylulose 5-phosphate synthase, EC 2.2.1.7
   Glyceraldehyde 3-phosphate + H+ + Pyruvate → CO2 + 1-deoxy-D-xylulose 5-phosphate  (cytosol)
   Genes: WP_013408644.1

7. 1-deoxy-D-xylulose reductoisomerase, EC 1.1.1.267
   1-deoxy-D-xylulose 5-phosphate + H+ + NADPH → 2-C-methyl-D-erythritol 4-phosphate + NADP+  (cytosol)
   Genes: WP_013409088.1

8. 2-C-methyl-D-erythritol 4-phosphate cytidylyltransferase, EC 2.7.7.60
   2-C-methyl-D-erythritol 4-phosphate + CTP + H+ → 4-(cytidine 5'-diphospho)-2-C-methyl-D-erythritol + Diphosphate  (cytosol)
   Genes: WP_013407281.1

9. 4-(cytidine 5'-diphospho)-2-C-methyl-D-erythritol kinase, EC 2.7.1.148
   4-(cytidine 5'-diphospho)-2-C-methyl-D-erythritol + ATP → 2-phospho-4-(cytidine 5'-diphospho)-2-C-methyl-D-erythritol + ADP + H+  (cytosol)
   Genes: WP_013410026.1

10. 2-C-methyl-D-erythritol 2,4-cyclodiphosphate synthase, EC 4.6.1.12
   2-phospho-4-(cytidine 5'-diphospho)-2-C-methyl-D-erythritol → 2-C-methyl-D-erythritol 2,4-cyclodiphosphate + CMP  (cytosol)
   Genes: WP_013407093.1

11. Pyridoxine 5'-phosphate synthase
   1-deoxy-D-xylulose 5-phosphate + NAD+ + O-Phospho-4-hydroxy-L-threonine → CO2 + H+ + 2 H2O + NADH + Pyridoxine 5'-phosphate + Phosphate  (cytosol)
   Genes: WP_013407575.1 or (WP_013407575.1 and WP_013410180.1)

12. Pyridoxine 5'-phosphate oxidase, EC 1.4.3.5
   O2 + Pyridoxine 5'-phosphate → Hydrogen peroxide + Pyridoxal 5'-phosphate  (cytosol)
   Genes: WP_013408196.1 or WP_013408361.1

13. D-alanine transaminase
   D-Alanine + Pyridoxal 5'-phosphate → Pyridoxamine 5'-phosphate + Pyruvate  (cytosol)
   Genes: WP_013408493.1

14. Hypothetical enyme, EC 3.1.3.74
   H2O + Pyridoxamine 5'-phosphate → Phosphate + Pyridoxamine  (cytosol)

15. Pyridoxamine kinase, EC 2.7.1.35
   ATP + Pyridoxamine → ADP + H+ + Pyridoxamine 5'-phosphate  (cytosol)
   Genes: WP_013407524.1

16. Pyridoxamine 5'-phosphate oxidase, EC 1.4.3.5
   H2O + O2 + Pyridoxamine 5'-phosphate → Hydrogen peroxide + Ammonium + Pyridoxal 5'-phosphate  (cytosol)
   Genes: WP_013408196.1 or WP_013408361.1

17. Alanine transaminase
   L-Alanine + Pyridoxal 5'-phosphate → Pyridoxamine 5'-phosphate + Pyruvate  (cytosol)
   Genes: WP_013408493.1

18. Glutamyl-tRNA synthetase, EC 6.1.1.24
   ATP + L-Glutamate + TRNA (Glu) → AMP + L-Glutamyl-tRNA(Glu) + Diphosphate  (cytosol)
   Genes: WP_013407307.1

19. Glutamyl-tRNA reductase, EC 1.2.1.70
   L-Glutamyl-tRNA(Glu) + H+ + NADPH → L-Glutamate 1-semialdehyde + NADP+ + TRNA (Glu)  (cytosol)
   Genes: WP_013409444.1

20. Glutamate-1-semialdehyde aminotransferase, EC 5.4.3.8
   L-Glutamate 1-semialdehyde ⇌ 5-Amino-4-oxopentanoate  (cytosol)
   Genes: WP_013407375.1

21. Porphobilinogen synthase, EC 4.2.1.24
   2 5-Amino-4-oxopentanoate → H+ + 2 H2O + Porphobilinogen  (cytosol)
   Genes: WP_013408705.1

22. Hydroxymethylbilane synthase, EC 4.3.1.8
   H2O + 4 Porphobilinogen → Hydroxymethylbilane + 4 Ammonium  (cytosol)
   Genes: WP_013407556.1

23. Uroporphyrinogen-III synthase, EC 4.2.1.75
   Hydroxymethylbilane → H2O + Uroporphyrinogen III  (cytosol)
   Genes: WP_013408482.1 or WP_013408547.1

24. Uroporphyrinogen methyltransferase, EC 2.1.1.107
   2 S-Adenosyl-L-methionine + Uroporphyrinogen III → 2 S-Adenosyl-L-homocysteine + Dihydrosirohydrochlorin + H+  (cytosol)
   Genes: WP_013408547.1

25. Sirohydrochlorin dehydrogenase (NAD), EC 1.3.1.76
   Dihydrosirohydrochlorin + NAD+ → H+ + NADH + Sirohydrochlorin  (cytosol)
   Genes: WP_013408547.1

26. Sirohydrochlorin ferrochelatase, EC 4.99.1.4
   Fe2+ + Sirohydrochlorin → 3 H+ + Siroheme  (cytosol)
   Genes: WP_013408547.1

27. Uroporphyrinogen decarboxylase (uroporphyrinogen III), EC 4.1.1.37
   4 H+ + Uroporphyrinogen III → 4 CO2 + Coproporphyrinogen III  (cytosol)
   Genes: WP_013409438.1

28. Coproporphyrinogen oxidase (O2 required), EC 1.3.3.3
   Coproporphyrinogen III + 2 H+ + O2 → 2 CO2 + 2 H2O + Protoporphyrinogen IX  (cytosol)
   Genes: WP_013407545.1 or WP_013407648.1

29. Protoporphyrinogen oxidase (aerobic), EC 1.3.3.4
   1.5 O2 + Protoporphyrinogen IX → 3 H2O + Protoporphyrin  (cytosol)
   Genes: WP_013408049.1 or WP_013409701.1

30. Ferrochelatase, EC 4.99.1.1
   Fe2+ + Protoporphyrin → 2 H+ + Protoheme  (cytosol)
   Genes: WP_013408756.1

31. Heme O synthase, EC 2.5.1.-
   Farnesyl diphosphate + H2O + Protoheme → Heme O + Diphosphate  (cytosol)
   Genes: WP_013408933.1

32. O-Phospho-4-hydroxy-L-threonine:2-oxoglutarate aminotransferase, EC 2.6.1.52
   L-Glutamate + 2-Oxo-3-hydroxy-4-phosphobutanoate ⇌ 2-Oxoglutarate + O-Phospho-4-hydroxy-L-threonine  (cytosol)
   Genes: WP_013407946.1

33. 2-oxoglutarate decarboxylase, EC 4.1.1.71
   2-Oxoglutarate + H+ + Thiamine diphosphate → CO2 + Succinate semialdehyde-thiamin diphosphate anion  (cytosol)
   Genes: WP_013409573.1

34. 2-succinyl-6-hydroxy-2,4-cyclohexadiene 1-carboxylate synthase
   Isochorismate + Succinate semialdehyde-thiamin diphosphate anion → 2-Succinyl-6-hydroxy-2,4-cyclohexadiene-1-carboxylate + Pyruvate + Thiamine diphosphate  (cytosol)
   Genes: WP_013409573.1

35. O-succinylbenzoate-CoA synthase, EC 4.2.1.113
   2-Succinyl-6-hydroxy-2,4-cyclohexadiene-1-carboxylate → H2O + O-Succinylbenzoate  (cytosol)
   Genes: WP_013407546.1

36. O-succinylbenzoate-CoA ligase, EC 6.2.1.26
   ATP + CoA + O-Succinylbenzoate → AMP + Diphosphate + O-Succinylbenzoyl-CoA  (cytosol)
   Genes: WP_013408097.1

37. Naphthoate synthase, EC 4.1.3.36
   O-Succinylbenzoyl-CoA → CoA + 1,4-Dihydroxy-2-naphthoate  (cytosol)
   Genes: WP_013409545.1

38. 1,4-dihydroxy-2-naphthoate octaprenyltransferase, EC 2.5.1.74
   1,4-Dihydroxy-2-naphthoate + H+ + All-trans-Octaprenyl diphosphate → 2-Demethylmenaquinol 8 + CO2 + Diphosphate  (cytosol)
   Genes: WP_013408018.1

39. S-adenosylmethione:2-demthylmenaquinole methyltransferase (menaquinone 8), EC 2.1.1.163
   2-Demethylmenaquinol 8 + S-Adenosyl-L-methionine → S-Adenosyl-L-homocysteine + H+ + Menaquinol 8  (cytosol)
   Genes: WP_013407257.1 or WP_013409419.1

40. Thiamin pyrophosphatase, EC 3.6.1.15
   H2O + Thiamine diphosphate → H+ + Phosphate + Thiamin monophosphate  (cytosol)
   Genes: WP_013407801.1

41. Thiamine-phosphate kinase, EC 2.7.4.16
   ATP + Thiamin monophosphate → ADP + Thiamine diphosphate  (cytosol)
   Genes: WP_013408164.1

42. 4-Hydroxy-L-threonine synthase, EC 4.2.3.1
   H2O + O-Phospho-4-hydroxy-L-threonine → 4-Hydroxy-L-threonine + Phosphate  (cytosol)
   Genes: WP_013408658.1

43. 4-Hydroxy-L-threonine kinase, EC 2.7.1
   4-Hydroxy-L-threonine + ATP → ADP + H+ + O-Phospho-4-hydroxy-L-threonine  (cytosol)

44. S-adenosylmethione:2-demethylmenaquinone methyltransferase
   2-Demethylmenaquinone 8 + S-Adenosyl-L-methionine → S-Adenosyl-L-homocysteine + H+ + Menaquinone 8  (cytosol)
   Genes: WP_013407257.1

45. L-aspartate oxidase
   L-Aspartate + Menaquinone 8 → H+ + Iminoaspartate + Menaquinol 8  (cytosol)
   Genes: WP_013407301.1

46. Quinolinate synthase, EC 2.5.1.72
   Dihydroxyacetone phosphate + Iminoaspartate → 2 H2O + Phosphate + Quinolinate  (cytosol)
   Genes: WP_013409288.1

47. Nicotinate-nucleotide diphosphorylase (carboxylating), EC 2.4.2.19
   2 H+ + 5-Phospho-alpha-D-ribose 1-diphosphate + Quinolinate → CO2 + Nicotinate D-ribonucleotide + Diphosphate  (cytosol)
   Genes: WP_013409349.1

48. Aspartate 1-decarboxylase, EC 4.1.1.15
   L-Aspartate + H+ → Beta-Alanine + CO2  (cytosol)
   Genes: WP_013407945.1

49. Pantothenate synthase, EC 6.3.2.1
   Beta-Alanine + ATP + (R)-Pantoate → AMP + H+ + (R)-Pantothenate + Diphosphate  (cytosol)
   Genes: WP_013409878.1

50. Pantothenate kinase, EC 2.7.1.33
   ATP + (R)-Pantothenate → D-4'-Phosphopantothenate + ADP + H+  (cytosol)
   Genes: WP_013408205.1 or WP_013408438.1 or WP_013409761.1

51. Phosphopantothenate-cysteine ligase, EC 6.3.2.5
   D-4'-Phosphopantothenate + CTP + L-Cysteine → N-((R)-4-Phosphopantothenoyl)-L-cysteine + CMP + H+ + Diphosphate  (cytosol)
   Genes: WP_013410071.1

52. Phosphopantothenoylcysteine decarboxylase, EC 4.1.1.36
   N-((R)-4-Phosphopantothenoyl)-L-cysteine + H+ → CO2 + Pantetheine 4'-phosphate  (cytosol)
   Genes: WP_013410071.1

53. Pantetheine-phosphate adenylyltransferase, EC 2.7.7.3
   ATP + H+ + Pantetheine 4'-phosphate → Dephospho-CoA + Diphosphate  (cytosol)
   Genes: WP_013409949.1

54. Dephospho-CoA kinase, EC 2.7.1.24
   ATP + Dephospho-CoA → ADP + CoA + H+  (cytosol)
   Genes: WP_013406878.1

55. L-aspartate oxidase
   L-Aspartate + Ubiquinone-8 → H+ + Iminoaspartate + Ubiquinol-8  (cytosol)
   Genes: WP_013407301.1

56. L-aspartate oxidase, EC 1.5.99
   L-Aspartate + Fumarate → H+ + Iminoaspartate + Succinate  (cytosol)
   Genes: WP_013407301.1

57. L-aspartate oxidase, EC 1.4.3.16
   L-Aspartate + O2 → H+ + Hydrogen peroxide + Iminoaspartate  (cytosol)
   Genes: WP_013407301.1

58. Biotin synthase, EC 2.8.1.6
   Dethiobiotin + 2 Sulfur ⇌ Biotin + Hydrogen sulfide  (cytosol)

59. 3,4-Dihydroxy-2-butanone-4-phosphate synthase, EC 4.1.99.12
   D-Ribulose 5-phosphate → 3,4-dihydroxy-2-butanone 4-phosphate + Formate + H+  (cytosol)
   Genes: WP_013408460.1

60. Riboflavin synthase, EC 2.5.1.78
   4-(1-D-Ribitylamino)-5-aminouracil + 3,4-dihydroxy-2-butanone 4-phosphate → 6,7-Dimethyl-8-(1-D-ribityl)lumazine + 2 H2O + Phosphate  (cytosol)
   Genes: WP_013408174.1 or WP_013408799.1 or (WP_013408174.1 and WP_013408799.1)

61. Riboflavin synthase, EC 2.5.1.9
   2 6,7-Dimethyl-8-(1-D-ribityl)lumazine → 4-(1-D-Ribitylamino)-5-aminouracil + Riboflavin  (cytosol)
   Genes: WP_013408799.1 or (WP_013408174.1 and WP_013408799.1)

62. Riboflavin kinase, EC 2.7.1.26
   ATP + Riboflavin → ADP + FMN + H+  (cytosol)
   Genes: WP_013406913.1

63. FMN adenylyltransferase, EC 2.7.7.2
   ATP + FMN + H+ → FAD + Diphosphate  (cytosol)
   Genes: WP_013406913.1

64. FMN reductase, EC 1.5.1.42
   FMN + H+ + NADH → Reduced FMN + NAD+  (cytosol)
   Genes: WP_013407056.1

65. 1-hydroxy-2-methyl-2-(E)-butenyl 4-diphosphate reductase (dmpp), EC 1.17.1.2
   H+ + 1-hydroxy-2-methyl-2-(E)-butenyl 4-diphosphate + NADH → Dimethylallyl diphosphate + H2O + NAD+  (cytosol)
   Genes: WP_013409277.1

66. Dimethylallyltranstransferase, EC 2.5.1.1
   Dimethylallyl diphosphate + Isopentenyl diphosphate → Geranyl diphosphate + Diphosphate  (cytosol)
   Genes: WP_013410111.1 or WP_049781422.1

67. Geranyltranstransferase, EC 2.5.1.10
   Geranyl diphosphate + Isopentenyl diphosphate → Farnesyl diphosphate + Diphosphate  (cytosol)
   Genes: WP_013410111.1 or WP_049781422.1

68. Octaprenyl pyrophosphate synthase, EC 2.5.1.90
   Farnesyl diphosphate + 5 Isopentenyl diphosphate → All-trans-Octaprenyl diphosphate + 5 Diphosphate  (cytosol)
   Genes: WP_049781422.1

69. Undecaprenyl diphosphate synthase, EC 2.5.1, 2.5.1.31, 2.5.1.
   Farnesyl diphosphate + 8 Isopentenyl diphosphate → 8 Diphosphate + Undecaprenyl diphosphate  (cytosol)
   Genes: WP_049781425.1

70. Isopentenyl-diphosphate D-isomerase, EC 5.3.3.2
   Isopentenyl diphosphate ⇌ Dimethylallyl diphosphate  (cytosol)
   Genes: WP_013409566.1

71. Erythrose 4-phosphate dehydrogenase, EC 1.2.1.72
   D-Erythrose 4-phosphate + H2O + NAD+ ⇌ 4-Phospho-D-erythronate + 2 H+ + NADH  (cytosol)

72. Erythronate 4-phosphate (4per) dehydrogenase, EC 1.1.1.290
   4-Phospho-D-erythronate + NAD+ ⇌ H+ + NADH + 2-Oxo-3-hydroxy-4-phosphobutanoate  (cytosol)
   Genes: WP_013407077.1

73. GDP diphosphokinase, EC 2.7.6.5
   ATP + GDP → AMP + H+ + Guanosine 3',5'-bis(diphosphate)  (cytosol)
   Genes: WP_013409627.1

74. Guanosine-3',5'-bis(diphosphate) 3'-diphosphatase, EC 3.1.7.2
   H2O + Guanosine 3',5'-bis(diphosphate) → GDP + Diphosphate  (cytosol)
   Genes: WP_013409576.1 or WP_013409627.1

75. Glutathione oxidoreductase, EC 1.8.1.7
   Oxidized glutathione + H+ + NADPH ⇌ 2 Reduced glutathione + NADP+  (cytosol)

76. Glutathione hydralase (periplasmic), EC 3.4.19, 3.4.19.13
   Reduced glutathione + H2O → Cys-Gly + L-Glutamate  (periplasm)
   Genes: WP_013409754.1

77. GTP cyclohydrolase I, EC 3.5.4.16
   GTP + H2O → 2-Amino-4-hydroxy-6-(erythro-1,2,3-trihydroxypropyl)dihydropteridine triphosphate + Formate + H+  (cytosol)
   Genes: WP_013407504.1

78. Dihydroneopterin triphosphate pyrophosphatase, EC 3.6.1.67
   2-Amino-4-hydroxy-6-(erythro-1,2,3-trihydroxypropyl)dihydropteridine triphosphate + H2O → Dihydroneopterin monophosphate + H+ + Diphosphate  (cytosol)
   Genes: WP_013407084.1 or WP_013407299.1 or WP_013408785.1 or WP_013409446.1

79. Dihydroneopterin monophosphate dephosphorylase, EC 3.6.1.-
   Dihydroneopterin monophosphate + H2O → Dihydroneopterin + Phosphate  (cytosol)
   Genes: WP_013407299.1 or WP_013408785.1 or WP_013409446.1

80. Dihydroneopterin aldolase reversible, EC 4.1.2.25
   Dihydroneopterin ⇌ 6-hydroxymethyl dihydropterin + Glycolaldehyde  (cytosol)
   Genes: WP_013406925.1

81. 6-hydroxymethyl-dihydropterin pyrophosphokinase, EC 2.7.6.3
   6-hydroxymethyl dihydropterin + ATP → 6-hydroxymethyl-dihydropterin pyrophosphate + AMP + H+  (cytosol)
   Genes: WP_013407888.1

82. GTP cyclohydrolase II (25drapp), EC 3.5.4.25
   GTP + 3 H2O → 2,5-Diamino-6-(ribosylamino)-4-(3H)-pyrimidinone 5'-phosphate + Formate + 2 H+ + Diphosphate  (cytosol)
   Genes: WP_013408460.1

83. Diaminohydroxyphosphoribosylaminopryrimidine deaminase (25drapp), EC 3.5.4.26
   2,5-Diamino-6-(ribosylamino)-4-(3H)-pyrimidinone 5'-phosphate + H+ + H2O → 5-Amino-6-(5'-phosphoribosylamino)uracil + Ammonium  (cytosol)

84. 5-amino-6-(5-phosphoribosylamino)uracil reductase, EC 1.1.1.193
   5-Amino-6-(5'-phosphoribosylamino)uracil + H+ + NADPH → 5-Amino-6-(5'-phosphoribitylamino)uracil + NADP+  (cytosol)
   Genes: WP_013409531.1 or (WP_013408174.1 and WP_013408799.1)

85. Pyrimidine phosphatase, EC 3.1.3.-
   5-Amino-6-(5'-phosphoribitylamino)uracil + H2O → 4-(1-D-Ribitylamino)-5-aminouracil + Phosphate  (cytosol)
   Genes: WP_013408174.1 and WP_013408799.1

86. GTP diphosphokinase, EC 2.7.6.5
   ATP + GTP → AMP + Guanosine 3'-diphosphate 5'-triphosphate + H+  (cytosol)
   Genes: WP_013409627.1

87. Guanosine 3'-diphosphate 5'-triphosphate 3'-diphosphatase, EC 3.1.7.2
   Guanosine 3'-diphosphate 5'-triphosphate + H2O → GTP + Diphosphate  (cytosol)
   Genes: WP_013409576.1 or WP_013409627.1

88. Guanosine-5'-triphosphate,3'-diphosphate diphosphatase, EC 3.6.1.40
   Guanosine 3'-diphosphate 5'-triphosphate + H2O → H+ + Phosphate + Guanosine 3',5'-bis(diphosphate)  (cytosol)
   Genes: WP_013407087.1

89. Hydroxyethylthiazole kinase, EC 2.7.1.50
   4-Methyl-5-(2-hydroxyethyl)-thiazole + ATP → 4-Methyl-5-(2-phosphoethyl)-thiazole + ADP + H+  (cytosol)
   Genes: WP_013407216.1

90. Thiamine-phosphate diphosphorylase, EC 2.5.1.3
   2-Methyl-4-amino-5-hydroxymethylpyrimidine diphosphate + 4-Methyl-5-(2-phosphoethyl)-thiazole + H+ → Diphosphate + Thiamin monophosphate  (cytosol)
   Genes: WP_013407214.1 or WP_013407215.1

91. Hydroxymethylpyrimidine kinase (ATP), EC 2.7.1.49
   4-Amino-5-hydroxymethyl-2-methylpyrimidine + ATP → 4-Amino-2-methyl-5-phosphomethylpyrimidine + ADP + H+  (cytosol)
   Genes: WP_013407214.1 or WP_013407524.1

92. Phosphomethylpyrimidine kinase, EC 2.7.4.7
   4-Amino-2-methyl-5-phosphomethylpyrimidine + ATP → 2-Methyl-4-amino-5-hydroxymethylpyrimidine diphosphate + ADP  (cytosol)
   Genes: WP_013407214.1

93. 2-Methyl-4-amino-5-hydroxymethylpyrimidine diphosphatase
   2-Methyl-4-amino-5-hydroxymethylpyrimidine diphosphate + H2O → 4-Amino-2-methyl-5-phosphomethylpyrimidine + H+ + Phosphate  (cytosol)
   Genes: WP_013407801.1

94. Isochorismate synthase, EC 5.4.4.2
   Chorismate ⇌ Isochorismate  (cytosol)
   Genes: WP_041823421.1

95. 1-hydroxy-2-methyl-2-(E)-butenyl 4-diphosphate reductase (ipdp), EC 1.17.1.2
   H+ + 1-hydroxy-2-methyl-2-(E)-butenyl 4-diphosphate + NADH → H2O + Isopentenyl diphosphate + NAD+  (cytosol)
   Genes: WP_013409277.1

96. 3-methyl-2-oxobutanoate hydroxymethyltransferase, EC 2.1.2.11
   3-Methyl-2-oxobutanoate + H2O + 5,10-Methylenetetrahydrofolate → 2-Dehydropantoate + 5,6,7,8-Tetrahydrofolate  (cytosol)
   Genes: WP_013409679.1

97. 2-dehydropantoate 2-reductase, EC 1.1.1.169
   2-Dehydropantoate + H+ + NADPH → NADP+ + (R)-Pantoate  (cytosol)
   Genes: WP_013408737.1

98. NAD diphosphatase, EC 3.6.1.9
   H2O + NAD+ → AMP + 2 H+ + NMN  (cytosol)
   Genes: WP_013409747.1

99. Nicotinamide-nucleotide adenylyltransferase, EC 2.7.7.18
   ATP + H+ + NMN → NAD+ + Diphosphate  (cytosol)
   Genes: WP_013408437.1

100. NAD kinase, EC 2.7.1.23
   ATP + NAD+ → ADP + H+ + NADP+  (cytosol)
   Genes: WP_013409851.1

101. NAD synthase (nh3), EC 6.3.1.5
   ATP + Deamino-NAD+ + Ammonium → AMP + H+ + NAD+ + Diphosphate  (cytosol)
   Genes: WP_013408338.1

102. Nmn hydrolysis, EC 3.1.3.5
   H2O + NMN → Phosphate + N Ribosylnicotinamide C11H15N2O5  (extracellular space)
   Genes: WP_013407505.1

103. Octanoate non-lipoylated apo domain ligase
   ATP + H+ + Octanoate (n-C8:0) → AMP + Octanoate (protein bound) + Diphosphate  (cytosol)
   Genes: WP_013407659.1

104. Lipoate synthase
   [4Fe-4S] iron-sulfur cluster + 2 S-Adenosyl-L-methionine + H+ + NAD+ + Octanoate (protein bound) → [2Fe-2S] iron-sulfur cluster + 2 5'-Deoxyadenosine + 2 Fe2+ + Lipoate (protein bound) + 2 L-Methionine + NADH  (cytosol)
   Genes: WP_013408329.1

105. Biotin synthase
   [2Fe-2S] iron-sulfur cluster + S-Adenosyl-L-methionine + Dethiobiotin → [2Fe-1S] desulfurated iron-sulfur cluster + Biotin + 5'-Deoxyadenosine + H+ + L-Methionine  (cytosol)

106. ISC [2Fe-2S] regeneration
   [2Fe-1S] desulfurated iron-sulfur cluster + IscS with bound sulfur + IscU scaffold protein → 4 H+ + IscS sulfur acceptor protein + IscU with bound [2Fe-2S] cluster  (cytosol)

107. ISC Cysteine desulfuration
   L-Cysteine + IscS sulfur acceptor protein → L-Alanine + IscS with bound sulfur  (cytosol)
   Genes: WP_013409560.1

108. ISC [2Fe-2S] Synthesis II
   FADH2 + 2 Fe2+ + 2 IscS with bound sulfur + IscU with bound [2Fe-2S] cluster → FAD + 6 H+ + 2 IscS sulfur acceptor protein + IscU with two bound [2Fe-2S] clusters  (cytosol)

109. ISC [4Fe-4S] Reduction
   FADH2 + 2 H+ + IscU with two bound [2Fe-2S] clusters → FAD + IscU with bound [4Fe-4S] cluster  (cytosol)

110. ISC [4Fe-4S] Transfer
   4 H+ + IscU with bound [4Fe-4S] cluster → [4Fe-4S] iron-sulfur cluster + IscU scaffold protein  (cytosol)

111. Iron-sulfur cluster damage (peroxide, spontaneous)
   2 [4Fe-4S] iron-sulfur cluster + 2 H+ + Hydrogen peroxide → 2 [3Fe-4S] damaged iron-sulfur cluster + 2 Fe3+ + 2 H2O  (cytosol)
   Genes: none (spontaneous)

112. Iron-sulfur cluster repair
   [3Fe-4S] damaged iron-sulfur cluster + Fe2+ → [4Fe-4S] iron-sulfur cluster  (cytosol)
   Genes: WP_013407174.1

113. 5'-deoxyadenosine nuclosidase
   5'-Deoxyadenosine + H2O → 5'-deoxyribose + Adenine  (cytosol)

114. Pyridoxal kinase, EC 2.7.1.35
   ATP + Pyridoxal → ADP + H+ + Pyridoxal 5'-phosphate  (cytosol)
   Genes: WP_013407524.1

115. Pyridoxine kinase, EC 2.7.1.35
   ATP + Pyridoxine → ADP + H+ + Pyridoxine 5'-phosphate  (cytosol)
   Genes: WP_013407524.1

116. Ribosylnicotinamide kinase, EC 2.7.1.22
   ATP + N Ribosylnicotinamide C11H15N2O5 → ADP + H+ + NMN  (cytosol)
   Genes: WP_013407740.1

Genes: WP_013407801.1, WP_013408658.1, WP_013407417.1, WP_013408914.1, WP_013409896.1, WP_013408493.1, WP_013407257.1, WP_013409419.1, WP_013409531.1, WP_013408174.1, WP_013408799.1, WP_013407945.1, WP_013407301.1, WP_013410026.1, WP_013407545.1, WP_013407648.1, WP_013408460.1, WP_013407252.1, WP_013408749.1, WP_013407717.1, WP_013408018.1, WP_013406925.1, WP_013408366.1, WP_013410111.1, WP_049781422.1, WP_013409277.1, WP_013407299.1, WP_013408785.1, WP_013409446.1, WP_013407084.1, WP_013406878.1, WP_013408737.1, WP_013409088.1, WP_013408644.1, WP_013408756.1, WP_013407174.1, WP_013406913.1, WP_013407056.1, WP_013407375.1, WP_013409627.1, WP_013409576.1, WP_013409444.1, WP_013407307.1, WP_013409754.1, WP_013407504.1, WP_013407087.1, WP_013408933.1, WP_013407216.1, WP_013407556.1, WP_013407214.1, WP_013407524.1, WP_013407888.1, WP_041823421.1, WP_013409560.1, WP_013409566.1, WP_013408329.1, WP_013407093.1, WP_013407281.1, WP_013409679.1, WP_013409747.1, WP_013409851.1, WP_013408338.1, WP_013408437.1, WP_013407505.1, WP_013409349.1, WP_013409545.1, WP_013407659.1, WP_013407946.1, WP_013409573.1, WP_013409878.1, WP_013408196.1, WP_013408361.1, WP_013407575.1, WP_013410180.1, WP_013407077.1, WP_013408205.1, WP_013408438.1, WP_013409761.1, WP_013408705.1, WP_013410071.1, WP_013408049.1, WP_013409701.1, WP_013409949.1, WP_013409288.1, WP_013407740.1, WP_013408547.1, WP_013408097.1, WP_013407546.1, WP_013408164.1, WP_013407215.1, WP_049781425.1, WP_013408482.1, WP_013409438.1

Subsystem: Cofactor and Prosthetic Group Biosynthesis